Threonine and Lysine Metabolism in Acinetobacter marinus ANC 3699
Subsystem of EMBL GEMs Acinetobacter marinus ANC 3699, a genome-scale metabolic model of Acinetobacter marinus ANC 3699. It holds 12 reactions and 12 genes.
The model file names no subsystems; reactions are grouped by the subsystem or pathway that their identifiers have in BiGG, VMH, KEGG or MetaCyc, so a group may be only a fragment of its pathway.

reaction | equation | compartment | EC | gene rule | PMID
Aspartate-semialdehyde dehydrogenase | L-Aspartate 4-semialdehyde + Nicotinamide adenine dinucleotide phosphate + Phosphate <-> 4-Phospho-L-aspartate + H+ + Nicotinamide adenine dinucleotide phosphate - reduced | cytosol | 1.2.1.11 | WP_092620939.1 | -
Aspartate kinase | L-Aspartate + ATP <-> 4-Phospho-L-aspartate + ADP | cytosol | 2.7.2.4 | WP_092618386.1 | -
L-allo-threonine dehydrogenase | L-Allo-threonine + Nicotinamide adenine dinucleotide phosphate <-> L-2-Amino-3-oxobutanoate + H+ + Nicotinamide adenine dinucleotide phosphate - reduced | cytosol | 1.1.1.381 | WP_092617643.1 | -
Dihydrodipicolinate synthase | L-Aspartate 4-semialdehyde + Pyruvate -> 2,3-Dihydrodipicolinate + H+ + 2 H2O | cytosol | - | WP_092616319.1 | -
Dihydrodipicolinate reductase (NADPH) | 2,3-Dihydrodipicolinate + H+ + Nicotinamide adenine dinucleotide phosphate - reduced -> Nicotinamide adenine dinucleotide phosphate + 2,3,4,5-Tetrahydrodipicolinate | cytosol | 1.3.1.26 | WP_092621522.1 | -
Tetrahydrodipicolinate succinylase | H2O + Succinyl-CoA + 2,3,4,5-Tetrahydrodipicolinate -> Coenzyme A + N-Succinyl-2-L-amino-6-oxoheptanedioate | cytosol | 2.3.1.117 | WP_092615405.1 | -
Succinyldiaminopimelate transaminase | 2-Oxoglutarate + N-Succinyl-LL-2,6-diaminoheptanedioate <-> L-Glutamate + N-Succinyl-2-L-amino-6-oxoheptanedioate | cytosol | 2.6.1.17 | WP_092618515.1 | -
Homoserine kinase | ATP + L-Homoserine -> ADP + H+ + O-Phospho-L-homoserine | cytosol | 2.7.1.39 | WP_092616870.1 | -
Threonine synthase | H2O + O-Phospho-L-homoserine -> Phosphate + L-Threonine | cytosol | 4.2.3.1 | WP_092616270.1 | -
Succinyl-diaminopimelate desuccinylase | H2O + N-Succinyl-LL-2,6-diaminoheptanedioate -> LL-2,6-Diaminoheptanedioate + Succinate | cytosol | 3.5.1.18 | WP_092620271.1 | -
Diaminopimelate epimerase | LL-2,6-Diaminoheptanedioate <-> Meso-2,6-Diaminoheptanedioate | cytosol | 5.1.1.7 | WP_092615332.1 | -
Diaminopimelate decarboxylase | Meso-2,6-Diaminoheptanedioate + H+ -> CO2 + L-Lysine | cytosol | 4.1.1.20 | WP_092615335.1 | -

Genes: WP_092620939.1, WP_092618386.1, WP_092617643.1, WP_092615335.1, WP_092615332.1, WP_092621522.1, WP_092616319.1, WP_092616870.1, WP_092620271.1, WP_092618515.1, WP_092615405.1, WP_092616270.1